One subsystem of EMBL GEMs Leptospira santarosai serovar Shermani str LT 821, a genome-scale metabolic model of Leptospira santarosai serovar Shermani str LT 821: 8 reactions and 8 genes.
The model file names no subsystems; reactions are grouped by the subsystem or pathway that their identifiers have in BiGG, VMH, KEGG or MetaCyc, so a group may be only a fragment of its pathway.

1. Imidazole glycerol 3 phosphate synthase, EC 2.4.2.-, 4.1.3.-, 4.3.2.
   L-Glutamine + 5-[(5-phospho-1-deoxyribulos-1-ylamino)methylideneamino]-1-(5-phosphoribosyl)imidazole-4-carboxamide => 5-Amino-1-(5-Phospho-D-ribosyl)imidazole-4-carboxamide + D-erythro-1-(Imidazol-4-yl)glycerol 3-phosphate + L-Glutamate + 2 H+  (cytosol)
   Genes: WP_004460906.1

2. Imidazoleglycerol phosphate dehydratase, EC 4.2.1.19
   D-erythro-1-(Imidazol-4-yl)glycerol 3-phosphate + H+ => H2O + 3-(Imidazol-4-yl)-2-oxopropyl phosphate  (cytosol)
   Genes: WP_004459231.1

3. Histidinol phosphate transaminase, EC 2.6.1.9
   L-Glutamate + 3-(Imidazol-4-yl)-2-oxopropyl phosphate => 2-Oxoglutarate + H+ + L-Histidinol phosphate  (cytosol)
   Genes: WP_004462049.1 or WP_004462136.1

4. Ornithine transacetylase, EC 2.3.1.35
   N2-Acetyl-L-ornithine + L-Glutamate <=> N-Acetyl-L-glutamate + L Ornithine  (cytosol)
   Genes: WP_004458817.1

5. Ornithine carbamoyltransferase, EC 2.1.3.3
   Carbamoyl phosphate + L Ornithine <=> L-Citrulline + H+ + Phosphate  (cytosol)
   Genes: WP_004457943.1

6. Phosphoribosyl AMP cyclohydrolase, EC 3.5.4.19
   H+ + H2O + 1-(5-Phosphoribosyl)-AMP => 1-(5-Phosphoribosyl)-5-[(5-phosphoribosylamino)methylideneamino]imidazole-4-carboxamide  (cytosol)
   Genes: WP_004457495.1

7. L methionine S oxide reductase  trdrd, EC 1.8.4.13, 1.8.4.14
   Reduced thioredoxin + L Methionine S oxide => H2O + L-Methionine + Oxidized thioredoxin  (cytosol)
   Genes: WP_080984247.1

8. L methionine S oxide reductase  H2O2
   Hydrogen peroxide + L-Methionine => H2O + L Methionine S oxide  (cytosol)
   Genes: WP_080984247.1

Subsystem: Amino acids and related molecules